Organism: Zea mays CML103
Source: MaizeGDB_E2P2_CML103 E2P2 pathway table (computationally predicted pathway/genome database)
The source copy stores no step order; order and directions below are inferred from shared metabolites.

Reaction steps:
1. UDP-α-D-glucose + scopoletin => H+ + scopolin + UDP (EC 2.4.1.128)
   enzyme: scopoletin glucosyltransferase, encoded by Zm00021ab057520, Zm00021ab160910, Zm00021ab359370, Zm00021ab406720
2. S-adenosyl-L-methionine + trans-caffeate => H+ + ferulate + S-adenosyl-L-homocysteine (EC 2.1.1.68)
   enzyme: caffeate O-methyltransferase, encoded by Zm00021ab174570

Genes (5): Zm00021ab057520, Zm00021ab160910, Zm00021ab359370, Zm00021ab406720, Zm00021ab174570

This is the pathway superpathway of scopolin and esculin biosynthesis

Identifier: PWY-7186
Synonyms: post-harvest physiological deterioration hydroxycoumarin and hydrocycoumarin glucoside biosynthesis; PPD hydroxycoumarin and hydrocycoumarin glucoside biosynthesis
Pathway class: Coumarins Biosynthesis

Summary (from the reference record of this pathway):
General Background In cassava, rapid post-harvest physiological deterioration (PPD) causes significant losses for farmers each year. Cassava is an important staple food crop in developing countries and serves as the second highest source of calories in sub-Saharan Africa. Unfortunately, around a quarter of the annual cassava crop can be lost due to PPD in Africa [PMID 21526968]. Therefore, efforts are underway to characterize the biochemical pathways that contribute to PPD. The formation of scopolin,scopoletin, esculin, and esculetin begins in cassava plants shortly after they are cut and there is strong evidence that scopoletin contributes to the deterioration of cassava tubers. Scopoletin (7-hydroxy-6-methoxy coumarin) is a hydroxycoumarin. It is found in a number of plant species including Arabidopsis, cassava, sweet potato, sunflower, cotton and tobacco [PMID 19004461, 18547395]. Scopoletin is thought to be involved in plant defense responses. In tobacco, accumulation of scopoletin was shown to strongly correlate with tobacco mosaic virus-induced localized acquired resistance [PMID 12060240]. Scopoletin appears to have many pharmacological effects as well, such as antidepressant [PMID 20599906], anti-arthritic [PMID 21078410],and anti-gastro-esophageal inflammatory [PMID 21163341]. It may also help to ameliorate insulin resistance [PMID 20886413] treat of hypertriglyceridemia [PMID 17786283]. In addition, it was also shown to have antitermite activity [PMID 20563628]. About This Pathway Despite the importance of this pathway for plant and human health, many details on the reactions and enzymes involved in scopolin and scopoletin biosynythesis remain unclear, and may differ between different species. The first reaction, presumably catalyzed by a phenylalanine ammonia lyase in cassava, is likely found in all species. However, the downstream reactions including hydroxylations, isomerizations, etc., are generally less-well characterized and likely less conserved. For instance, genetic and biochemical evidence in Arabidopsis support the conclusion that in this species scopoletin is derived from feruloyl-CoA, not ferulate [PMID 18547395], as shown in the scopoletin biosynthesis parthway. However, experiments carried out using isotopically labeled substrates did not reveal a CoA dependence for scopolin biosynthesis in cassava as depicted in this pathway [PMID 19004461]. At least three different biosynthetic routes for scopolin have been suggested [PMID 19004461] however, isotopic feeding experiments reveal that the dominant pathway for scopolin biosynthesis proceeds through ferulate. In contrast, esculetin and esculin are primarily made via 2'4'-dihydroxycinnamate. Only a small amount of esculetin is methylated to form scopoletin in Manihot esculenta [PMID 19004461].
